Glycolysis in Amphritea atlantica JCM 14776

Genome GCF_024347255.1 (Gammaproteobacteria); 11 of 18 orthologous groups present.

- Glk, Glucokinase (COG0837; EC 2.7.1.2): OCU43_RS14690 (WP_091356665.1, 321 aa)
- Pgi, Glucose-6-phosphate isomerase (COG0166; EC 5.3.1.9): OCU43_RS05055 (WP_091361894.1, 544 aa), OCU43_RS14650 (WP_091356683.1, 543 aa), OCU43_RS14780 (WP_091356638.1, 553 aa)
- PfkA, 6-phosphofructokinase, ATP- or PPi-dependent (COG0205; EC 2.7.1.11;EC 2.7.1.90): OCU43_RS04825 (WP_091359680.1, 334 aa)
- RbsK, 6-phosphofructokinase, ribokinase family (COG0524; EC 2.7.1.11): OCU43_RS14725 (WP_091362282.1, 321 aa)
- Fba, Fructose bisphosphate aldolase, class II (COG0191; EC 4.1.2.13): OCU43_RS21165 (WP_091360395.1, 346 aa)
- TpiA, Triosephosphate isomerase (COG0149; EC 5.3.1.1): OCU43_RS20315 (WP_091361542.1, 254 aa)
- GapA, Glyceraldehyde-3-phosphate dehydrogenase (COG0057; EC 1.2.1.12): OCU43_RS07955 (WP_091353178.1, 336 aa), OCU43_RS10075 (WP_091358313.1, 478 aa), OCU43_RS11100 (WP_091359197.1, 338 aa), OCU43_RS14700 (WP_091356660.1, 334 aa), OCU43_RS21175 (WP_091360393.1, 340 aa)
- Pgk, 3-phosphoglycerate kinase (COG0126; EC 2.7.2.3): OCU43_RS21170 (WP_091360394.1, 386 aa)
- GpmI, Phosphoglycerate mutase, BPG-independent (COG0696; EC 5.4.2.12): OCU43_RS04695 (WP_091359756.1, 516 aa)
- Eno, Enolase (COG0148; EC 4.2.1.11): OCU43_RS02710 (WP_091360593.1, 431 aa), OCU43_RS14720 (WP_091362283.1, 431 aa)
- PykF, Pyruvate kinase (COG0469; EC 2.7.1.40): OCU43_RS14705 (WP_091357135.1, 477 aa), OCU43_RS21500 (WP_091360290.1, 478 aa)
Not found in this genome: Hxk (COG5026), OxdD (COG2140), Pfk2 (COG4809), Fba1 (COG3588), FbaB (COG1830), GpmA (COG0588), ApgM (COG3635)
